# Cholesterol metabolism - Lutra lutra (Eurasian river otter)
KEGG pathway llv04979
Organism: Lutra lutra (Eurasian river otter) (Eukaryotes > Animals > Mammals > Carnivora)
Projected from a reference pathway through KEGG orthologs, so not all of it need apply to this organism.
Class: Organismal Systems > Digestive system

## Interactions and regulation (reference wiring, genes placed by orthology)
  APOC2 activates LPL.
  ABCA1 binds APOA1.
  APOA1 activates LCAT.
  APOC1 activates LCAT.
  APOH activates LPL.
  ANGPTL8 activates ANGPTL3/ANGPTL4.
  ANGPTL3/ANGPTL4 inhibits LPL.
  APOA1 binds ABCA1.
  APOB binds SORT1 and LDLR.
  LDLRAP1 binds LDLR.
  LRPAP1 inhibits LRP1/LRP2.
  MYLIP ubiquitinates LDLR.
  NPC1 binds OSBPL5.
  VDAC1 group (VDAC1, VDAC2, VDAC3, 125081242 [VDAC1]) binds TSPO2/TSPO.
  TSPO2/TSPO binds VDAC1 group.
  VDAC1 group binds STAR.
  SORT1 binds APOB.

## Genes
  125095290: sterol 26-hydroxylase, mitochondrial-like [K00488; EC 1.14.15.15]
  125099217: cytochrome P450 7A1 [K00489; EC 1.14.14.23]
  SOAT1 (125085747): sterol O-acyltransferase 1 isoform X1 [K00637; EC 2.3.1.26]
  SOAT2 (125107568): sterol O-acyltransferase 2 [K00637; EC 2.3.1.26]
  LCAT (125088970): phosphatidylcholine-sterol acyltransferase [K00650; EC 2.3.1.43]
  LIPA (125084667): lysosomal acid lipase/cholesteryl ester hydrolase-like isoform X1 [K01052; EC 3.1.1.13]
  LPL (125092832): lipoprotein lipase [K01059; EC 3.1.1.34]
  LRP1 (125106362): prolow-density lipoprotein receptor-related protein 1 [K04550]
  ABCA1 (125083984): phospholipid-transporting ATPase ABCA1 isoform X1 [K05641]
  ABCB11 (125096036): bile salt export pump isoform X1 [K05664]
  ABCG5 (125108734): ATP-binding cassette sub-family G member 5-like [K05683]
  ABCG8 (125108733): ATP-binding cassette sub-family G member 8-like isoform X1 [K05684]
  TSPO2 (125102617): translocator protein 2-like [K05770]
  TSPO (125106487): translocator protein-like [K05770]
  125081242: voltage-dependent anion channel protein 1 [K05862]
  VDAC1 (125100315): voltage-dependent anion channel protein 1 [K05862]
  VAPA (125082135): vesicle-associated membrane protein-associated protein A isoform X1 [K06096]
  LRP2 (125095714): low-density lipoprotein receptor-related protein 2-like [K06233]
  CD36 (125081462): platelet glycoprotein 4 [K06259]
  APOA1 (125079486): apolipoprotein A-I [K08757]
  APOA2 (125086175): apolipoprotein A-II [K08758]
  APOC3 (125079487): apolipoprotein C-III [K08759]
  APOA4 (125079485): apolipoprotein A-IV [K08760]
  PLTP (125108317): phospholipid transfer protein isoform X1 [K08761]
  ANGPTL4 (125085936): angiopoietin-related protein 4-like [K08767]
  MYLIP (125102681): E3 ubiquitin-protein ligase MYLIP isoform X1 [K10637; EC 2.3.2.27]
  VAPB (125108458): vesicle-associated membrane protein-associated protein B isoform X1 [K10707]
  NPC1 (125081875): NPC intracellular cholesterol transporter 1 [K12385]
  SORT1 (125096833): sortilin [K12388]
  LDLR (125084611): low-density lipoprotein receptor [K12473]
  LDLRAP1 (125097953): low density lipoprotein receptor adapter protein 1 isoform X1 [K12474]
  NPC2 (125105254): NPC intracellular cholesterol transporter 2 [K13443]
  SCARB1 (125081851): scavenger receptor class B member 1 isoform X1 [K13885]
  NCEH1 (125100446): neutral cholesterol ester hydrolase 1 [K14349; EC 3.1.1.-]
  APOB (125109111): apolipoprotein B-100-like [K14462]
  VDAC2 (125084591): voltage-dependent anion channel protein 2 [K15040]
  VDAC3 (125092799): voltage-dependent anion channel protein 3 [K15041]
  STAR (125092751): steroidogenic acute regulatory protein, mitochondrial [K16931]
  APOH (125088115): beta-2-glycoprotein 1 [K17305]
  OSBPL5 (125079268): oxysterol-binding protein-related protein 5 [K20464]
  LIPC (125105202): hepatic triacylglycerol lipase-like [K22283; EC 3.1.1.3]
  LIPG (125082480): endothelial lipase isoform X1 [K22284; EC 3.1.1.3]
  APOC1 (125088678): apolipoprotein C-I [K22286]
  APOC2 (125088677): apolipoprotein C-II [K22287]
  ANGPTL3 (125096799): angiopoietin-like 3 [K22288]
  ANGPTL8 (125084593): angiopoietin-like 8 [K22289]
  LRPAP1 (125093496): alpha-2-macroglobulin receptor-associated protein [K22290]
